AMP biosynthesis via salvage pathway in Mycolicibacterium thermoresistibile ATCC 19527

Class: Purine metabolism. Proteins placed by automatic annotation (unreviewed entries).

Sub-pathway: AMP from ADP
Step 1 of 1: adenylate kinase (EC 2.7.4.3). Genes: adk (KEK_12158, G7CKD9)
  AMP + ATP = 2 ADP [RHEA:12973]

Sub-pathway: AMP from adenine
Step 1 of 1: adenine phosphoribosyltransferase (EC 2.4.2.7). Genes: apt (KEK_04282, G7CD08)
  AMP + diphosphate = 5-phospho-alpha-D-ribose 1-diphosphate + adenine [RHEA:16609]
